Pathway: Pentose phosphate pathway - Aspergillus fumigatus
KEGG pathway afm00030
Organism: Aspergillus fumigatus (Eukaryotes > Fungi > Ascomycetes > Eurotiomycetes)
The steps and any description are KEGG's general ones. This genome's genes are matched to them by orthology.
Class: Metabolism > Carbohydrate metabolism

The pentose phosphate pathway is a process of glucose turnover that produces NADPH as reducing equivalents and pentoses as essential parts of nucleotides. There are two different phases in the pathway. One is irreversible oxidative phase in which glucose-6P is converted to ribulose-5P by oxidative decarboxylation, and NADPH is generated. The other is reversible non-oxidative phase in which phosphorylated sugars are interconverted to generate xylulose-5P, ribulose-5P, and ribose-5P. Phosphoribosyl pyrophosphate (PRPP) formed from ribose-5P is an activated compound used in the biosynthesis of histidine and purine/pyrimidine nucleotides. This pathway map also shows the Entner-Doudoroff pathway where 6-P-gluconate is dehydrated and then cleaved into pyruvate and glyceraldehyde-3P.

## Pentose phosphate pathway (Pentose phosphate cycle) (module M00004, complete in this genome)
1. beta-D-Glucose 6-phosphate => D-Glucono-1,5-lactone 6-phosphate. beta-D-Glucose 6-phosphate + NADP+ <=> D-Glucono-1,5-lactone 6-phosphate + NADPH + H+ (R02736, EC 1.1.1.363, 1.1.1.49). Catalysed by glucose-6-phosphate 1-dehydrogenase: AFUA_3G08470. Alternatively: beta-D-Glucose 6-phosphate + NAD+ <=> D-Glucono-1,5-lactone 6-phosphate + NADH + H+ (R10907, EC 1.1.1.363). Catalysed by glucose-6-phosphate 1-dehydrogenase: AFUA_3G08470.
2. D-Glucono-1,5-lactone 6-phosphate => 6-Phospho-D-gluconate. D-Glucono-1,5-lactone 6-phosphate + H2O <=> 6-Phospho-D-gluconate (R02035, EC 3.1.1.31). Catalysed by 6-phosphogluconolactonase: AFUA_1G02980.
3. 6-Phospho-D-gluconate => D-Ribulose 5-phosphate. 6-Phospho-D-gluconate + NADP+ <=> D-Ribulose 5-phosphate + CO2 + NADPH + H+ (R01528, EC 1.1.1.44). Catalysed by 6-phosphogluconate dehydrogenase: AFUA_6G08050, AFUA_6G08730. Alternatively: 6-Phospho-D-gluconate + NAD+ <=> D-Ribulose 5-phosphate + CO2 + NADH + H+ (R10221, EC 1.1.1.343). Catalysed by 6-phosphogluconate dehydrogenase: AFUA_6G08050, AFUA_6G08730.
4. D-Ribulose 5-phosphate <=> D-Xylulose 5-phosphate (R01529, EC 5.1.3.1). Catalysed by ribulose-phosphate 3-epimerase: AFUA_2G15190.
5. From the product of step 3: D-Ribulose 5-phosphate <=> D-Ribose 5-phosphate. D-Ribose 5-phosphate <=> D-Ribulose 5-phosphate (R01056, EC 5.3.1.6). Catalysed by ribose 5-phosphate isomerase A: AFUA_6G10610.
6. D-Ribose 5-phosphate + D-Xylulose 5-phosphate <=> Sedoheptulose 7-phosphate + D-Glyceraldehyde 3-phosphate. Sedoheptulose 7-phosphate + D-Glyceraldehyde 3-phosphate <=> D-Ribose 5-phosphate + D-Xylulose 5-phosphate (R01641, EC 2.2.1.1). Catalysed by transketolase: AFUA_1G13500.
7. Sedoheptulose 7-phosphate + D-Glyceraldehyde 3-phosphate <=> D-Erythrose 4-phosphate + D-Fructose 6-phosphate (R08575, EC 2.2.1.2). Catalysed by transaldolase: AFUA_5G09230.
8. D-Erythrose 4-phosphate + D-Xylulose 5-phosphate <=> D-Fructose 6-phosphate + D-Glyceraldehyde 3-phosphate. D-Fructose 6-phosphate + D-Glyceraldehyde 3-phosphate <=> D-Erythrose 4-phosphate + D-Xylulose 5-phosphate (R01067, EC 2.2.1.1). Catalysed by transketolase: AFUA_1G13500.
9. D-Fructose 6-phosphate <=> alpha-D-Glucose 6-phosphate. alpha-D-Glucose 6-phosphate <=> D-Fructose 6-phosphate (R13199, EC 5.3.1.9). Catalysed by glucose-6-phosphate isomerase: AFUA_2G09790.
10. alpha-D-Glucose 6-phosphate <=> beta-D-Glucose 6-phosphate (R02739, EC 5.3.1.9). Catalysed by glucose-6-phosphate isomerase: AFUA_2G09790.

## Formaldehyde assimilation, ribulose monophosphate pathway (module M00345, partly present)
1. D-Ribulose 5-phosphate + Formaldehyde <=> D-arabino-Hex-3-ulose 6-phosphate. Reaction R05338. No gene is listed for this step.
2. D-arabino-Hex-3-ulose 6-phosphate <=> D-Fructose 6-phosphate. Reaction R05339. No gene is listed for this step.
3. D-Fructose 6-phosphate => D-Fructose 1,6-bisphosphate. ATP + D-Fructose 6-phosphate <=> ADP + D-Fructose 1,6-bisphosphate (R00756, EC 2.7.1.11). Catalysed by 6-phosphofructokinase 1: AFUA_4G00960.
4. D-Fructose 1,6-bisphosphate <=> D-Glyceraldehyde 3-phosphate. D-Fructose 1,6-bisphosphate <=> Glycerone phosphate + D-Glyceraldehyde 3-phosphate (R01068, EC 4.1.2.13). Catalysed by fructose-bisphosphate aldolase, class II: AFUA_3G11690, AFUA_5G10290.

## Further reactions
  D-Ribose 5-phosphate <=> 5-Phospho-alpha-D-ribose 1-diphosphate. ATP + D-Ribose 5-phosphate <=> AMP + 5-Phospho-alpha-D-ribose 1-diphosphate (R01049, EC 2.7.6.1). Catalysed by ribose-phosphate pyrophosphokinase: AFUA_3G13380, AFUA_4G10790, AFUA_7G05670.
  D-Xylulose 5-phosphate => D-Glyceraldehyde 3-phosphate. D-Xylulose 5-phosphate + Orthophosphate <=> Acetyl phosphate + D-Glyceraldehyde 3-phosphate + H2O (R01621, EC 4.1.2.9). Catalysed by xylulose-5-phosphate/fructose-6-phosphate phosphoketolase: AFUA_3G00370, AFUA_3G10760.
  D-Fructose 1,6-bisphosphate => D-Fructose 6-phosphate. D-Fructose 1,6-bisphosphate + H2O <=> D-Fructose 6-phosphate + Orthophosphate (R00762, EC 3.1.3.11). Catalysed by fructose-1,6-bisphosphatase I: AFUA_4G11310.
  alpha-D-Glucose 6-phosphate <=> beta-D-Fructose 6-phosphate (R02740, EC 5.3.1.9). Catalysed by glucose-6-phosphate isomerase: AFUA_2G09790.
  D-Gluconic acid => 6-Phospho-D-gluconate. ATP + D-Gluconic acid <=> ADP + 6-Phospho-D-gluconate (R01737, EC 2.7.1.12). Catalysed by gluconokinase: AFUA_1G00530, AFUA_4G12050.
  D-Ribose <=> D-Ribose 5-phosphate. ATP + D-Ribose <=> ADP + D-Ribose 5-phosphate (R01051, EC 2.7.1.15). Catalysed by ribokinase: AFUA_4G14650, AFUA_5G02530.
  alpha-D-Ribose 1-phosphate <=> D-Ribose 5-phosphate (R01057, EC 5.4.2.2). Catalysed by phosphoglucomutase: AFUA_2G02120, AFUA_3G11830.
  2-Deoxy-D-ribose 5-phosphate <=> D-Glyceraldehyde 3-phosphate. 2-Deoxy-D-ribose 5-phosphate <=> D-Glyceraldehyde 3-phosphate + Acetaldehyde (R01066, EC 4.1.2.4). Catalysed by deoxyribose-phosphate aldolase: AFUA_3G06590, AFUA_7G06490.
  Deoxyribose <=> 2-Deoxy-D-ribose 5-phosphate. 2-Deoxy-D-ribose 5-phosphate + ADP <=> Deoxyribose + ATP (R02750, EC 2.7.1.15). Catalysed by ribokinase: AFUA_4G14650, AFUA_5G02530.

## Compounds on the reference map, across all species
Pyruvate; D-Glucose; D-Fructose 6-phosphate; D-Ribose 5-phosphate; D-Glyceraldehyde 3-phosphate; 5-Phospho-alpha-D-ribose 1-diphosphate; D-Ribose; 3-Phospho-D-glycerate; D-Glucono-1,5-lactone; D-Ribulose 5-phosphate; 2-Dehydro-3-deoxy-D-gluconate; beta-D-Glucose; D-Xylulose 5-phosphate; D-Gluconic acid; D-Glycerate; D-Erythrose 4-phosphate; 6-Phospho-D-gluconate; D-Fructose 1,6-bisphosphate; D-Glyceraldehyde; alpha-D-Ribose 1-phosphate; 2-Phospho-D-glycerate; alpha-D-Glucose 6-phosphate; 2-Deoxy-D-ribose 1-phosphate; 2-Deoxy-D-ribose 5-phosphate; D-Ribose 1,5-bisphosphate; beta-D-Glucose 6-phosphate; D-Ribulose 1,5-bisphosphate; 6-Phospho-2-dehydro-D-gluconate; D-Glucono-1,5-lactone 6-phosphate; Deoxyribose; Sedoheptulose; 2-Amino-2-deoxy-D-gluconate; 2-Dehydro-3-deoxy-6-phospho-D-gluconate; Sedoheptulose 7-phosphate; D-arabino-Hex-3-ulose 6-phosphate; 2-Keto-D-gluconic acid; D-Glucosaminate-6-phosphate

## Modules complete in this genome
  Pentose phosphate pathway (Pentose phosphate cycle) (M00004)
  PRPP biosynthesis, ribose-5P => PRPP (M00005)
  Pentose phosphate pathway, oxidative phase, glucose-6P => ribulose-5P (M00006)
  Pentose phosphate pathway, non-oxidative phase, fructose-6P => ribose-5P (M00007)

## Related pathways
  Glycolysis / Gluconeogenesis; Pentose and glucuronate interconversions; Galactose metabolism; Purine metabolism; Pyrimidine metabolism; Histidine metabolism; Glyoxylate and dicarboxylate metabolism; Vitamin B6 metabolism
